MapMan bin: Cell wall organisation > cellulose > cellulose synthase complex (CSC) > secondary cell wall CSC
Species: Manihot esculenta
Database: MapMan bin assignment (MapMan store resource 540)
Identifier: 21.1.1.5
Parent bin: Cell wall organisation > cellulose > cellulose synthase complex (CSC)
Child terms with annotated genes: Cell wall organisation > cellulose > cellulose synthase complex (CSC) > secondary cell wall CSC > regulatory protein (TED) (2)

Cell wall organisation > cellulose > cellulose synthase complex (CSC) > secondary cell wall CSC > regulatory protein (TED) (2):
- LOC110606182 (protein TRACHEARY ELEMENT DIFFERENTIATION-RELATED 7A)
- LOC110628133 (protein TRACHEARY ELEMENT DIFFERENTIATION-RELATED 7A)
